AMP biosynthesis via de novo pathway in Pelagibaculum spongiae

Class: Purine metabolism. Proteins placed by automatic annotation (unreviewed entries).

Sub-pathway: AMP from IMP
Step 1 of 2: adenylosuccinate synthase (EC 6.3.4.4). Genes: purA (DC094_07435, A0A2V1GVJ6)
  IMP + L-aspartate + GTP = N(6)-(1,2-dicarboxyethyl)-AMP + GDP + phosphate + 2 H(+) [RHEA:15753]
Step 2 of 2: adenylosuccinate lyase (EC 4.3.2.2). Genes: DC094_00520 (A0A2V1GWK0)
  (2S)-2-[5-amino-1-(5-phospho-beta-D-ribosyl)imidazole-4-carboxamido]succinate = 5-amino-1-(5-phospho-beta-D-ribosyl)imidazole-4-carboxamide + fumarate [RHEA:23920]
  N(6)-(1,2-dicarboxyethyl)-AMP = fumarate + AMP [RHEA:16853]
